Pathway: Amino sugar and nucleotide sugar metabolism - Flammeovirgaceae bacterium
KEGG pathway fbt00520
Organism: Flammeovirgaceae bacterium (Prokaryotes > Bacteria > Bacteroidota > unclassified Flammeovirgaceae)
Projected from a reference pathway through KEGG orthologs, so not all of it need apply to this organism.
Class: Metabolism > Glycan biosynthesis and metabolism

UDP-Glc biosynthesis, Glc => UDP-Glc (module M00549, complete in this genome)
1. alpha-D-Glucose => alpha-D-Glucose 6-phosphate. ATP + alpha-D-Glucose <=> ADP + alpha-D-Glucose 6-phosphate (R01786, EC 2.7.1.2). Catalysed by glucokinase: D770_03275, D770_07695, D770_19915, D770_23770.
2. alpha-D-Glucose 6-phosphate <=> D-Glucose 1-phosphate. D-Glucose 1-phosphate <=> alpha-D-Glucose 6-phosphate (R00959, EC 5.4.2.2). Catalysed by phosphoglucomutase: D770_26220.
3. D-Glucose 1-phosphate <=> UDP-glucose. UTP + D-Glucose 1-phosphate <=> Diphosphate + UDP-glucose (R00289, EC 2.7.7.9). Catalysed by UTP--glucose-1-phosphate uridylyltransferase: D770_10325.

GDP-D-Rha4N biosynthesis, Fru-6P => GDP-D-Rha4N (module M01006, complete in this genome)
1. D-Fructose 6-phosphate <=> D-Mannose 6-phosphate. D-Mannose 6-phosphate <=> D-Fructose 6-phosphate (R00772, EC 5.3.1.8). Catalysed by mannose-6-phosphate isomerase: D770_06055, D770_23990; glucose/mannose-6-phosphate isomerase: D770_13625.
2. D-Mannose 6-phosphate <=> D-Mannose 1-phosphate (R01818, EC 5.4.2.8). Catalysed by phosphomannomutase: D770_17830.
3. D-Mannose 1-phosphate <=> GDP-mannose. GTP + D-Mannose 1-phosphate <=> Diphosphate + GDP-mannose (R00885, EC 2.7.7.13). Catalysed by mannose-1-phosphate guanylyltransferase: D770_08340.
4. GDP-mannose => GDP-4-dehydro-6-deoxy-D-mannose. GDP-mannose <=> GDP-4-dehydro-6-deoxy-D-mannose + H2O (R00888, EC 4.2.1.47). Catalysed by GDPmannose 4,6-dehydratase: D770_01785, D770_16685.
5. GDP-4-dehydro-6-deoxy-D-mannose => GDP-4-amino-4,6-dideoxy-alpha-D-mannose. GDP-4-amino-4,6-dideoxy-alpha-D-mannose + 2-Oxoglutarate <=> GDP-4-dehydro-6-deoxy-D-mannose + L-Glutamate (R10460, EC 2.6.1.102). Catalysed by perosamine synthetase: D770_00720.

UDP-Gal biosynthesis, Gal => UDP-Gal (module M00554, complete in this genome)
1. alpha-D-Galactose => alpha-D-Galactose 1-phosphate. ATP + alpha-D-Galactose <=> ADP + alpha-D-Galactose 1-phosphate (R01092, EC 2.7.1.6). Catalysed by galactokinase: D770_18415.
2. alpha-D-Galactose 1-phosphate <=> UDP-alpha-D-galactose. UDP-glucose + alpha-D-Galactose 1-phosphate <=> D-Glucose 1-phosphate + UDP-alpha-D-galactose (R00955, EC 2.7.7.12). Catalysed by UDPglucose--hexose-1-phosphate uridylyltransferase: D770_18420.

UDP-Galf biosynthesis, UDP-Glc => UDP-Galf (module M01004, complete in this genome)
1. UDP-glucose <=> UDP-alpha-D-galactose (R00291, EC 5.1.3.2). Catalysed by UDP-glucose 4-epimerase: D770_06270, D770_17350, D770_17635.
2. UDP-alpha-D-galactose <=> UDP-alpha-D-galactofuranose (R00505, EC 5.4.99.9). Catalysed by UDP-galactopyranose mutase: D770_13105.

UDP-MurNAc biosynthesis, Fru-6P => UDP-MurNAc (module M00995, partly present)
1. D-Fructose 6-phosphate => D-Glucosamine 6-phosphate. L-Glutamine + D-Fructose 6-phosphate <=> L-Glutamate + D-Glucosamine 6-phosphate (R00768, EC 2.6.1.16). Catalysed by glutamine---fructose-6-phosphate transaminase (isomerizing): D770_11010.
2. D-Glucosamine 6-phosphate <=> alpha-D-Glucosamine 1-phosphate. Reaction R02060. No gene is listed for this step.
3. alpha-D-Glucosamine 1-phosphate => N-Acetyl-alpha-D-glucosamine 1-phosphate. Reaction R05332. No gene is listed for this step.
4. N-Acetyl-alpha-D-glucosamine 1-phosphate => UDP-N-acetyl-alpha-D-glucosamine. Reaction R00416. No gene is listed for this step.
5. UDP-N-acetyl-alpha-D-glucosamine => UDP-N-acetyl-3-(1-carboxyvinyl)-D-glucosamine. Phosphoenolpyruvate + UDP-N-acetyl-alpha-D-glucosamine <=> UDP-N-acetyl-3-(1-carboxyvinyl)-D-glucosamine + Orthophosphate (R00660, EC 2.5.1.7). Catalysed by UDP-N-acetylglucosamine 1-carboxyvinyltransferase: D770_05895.
6. UDP-N-acetyl-3-(1-carboxyvinyl)-D-glucosamine => UDP-N-acetylmuramate. UDP-N-acetylmuramate + NAD+ <=> UDP-N-acetyl-3-(1-carboxyvinyl)-D-glucosamine + NADH + H+ (R03191, EC 1.3.1.98). Catalysed by UDP-N-acetylmuramate dehydrogenase: murB (D770_26175). Alternatively: UDP-N-acetylmuramate + NADP+ <=> UDP-N-acetyl-3-(1-carboxyvinyl)-D-glucosamine + NADPH + H+ (R03192, EC 1.3.1.98). Catalysed by UDP-N-acetylmuramate dehydrogenase: murB.

Further reactions
1,6-Anhydro-N-acetyl-beta-muramate => N-Acetylmuramic acid 6-phosphate. ATP + 1,6-Anhydro-N-acetyl-beta-muramate + H2O <=> ADP + N-Acetylmuramic acid 6-phosphate (R12755, EC 2.7.1.170). Catalysed by anhydro-N-acetylmuramic acid kinase: anmK (D770_17495).
UDP-glucose => UDP-glucuronate. UDP-glucose + H2O + 2 NAD+ <=> UDP-glucuronate + 2 NADH + 2 H+ (R00286, EC 1.1.1.22). Catalysed by UDPglucose 6-dehydrogenase: D770_17360.
D-Glucosamine 6-phosphate => D-Fructose 6-phosphate. D-Glucosamine 6-phosphate + H2O <=> D-Fructose 6-phosphate + Ammonia (R00765, EC 3.5.99.6). Catalysed by glucosamine-6-phosphate deaminase: D770_07700, D770_23885, D770_25135.
UDP-N-acetyl-alpha-D-glucosamine <=> UDP-N-acetyl-D-galactosamine (R00418, EC 5.1.3.7). Catalysed by UDP-N-acetylglucosamine/UDP-N-acetyl-alpha-D-glucosaminouronate 4-epimerase: D770_00685.
N-Acetyl-D-glucosamine 6-phosphate => D-Glucosamine 6-phosphate. N-Acetyl-D-glucosamine 6-phosphate + H2O <=> D-Glucosamine 6-phosphate + Acetate (R02059, EC 3.5.1.25). Catalysed by N-acetylglucosamine-6-phosphate deacetylase: D770_23880, D770_25375.
Chitobiose => N-Acetyl-D-glucosamine. Chitobiose + H2O <=> 2 N-Acetyl-D-glucosamine (R00022, EC 3.2.1.52). Catalysed by beta-N-acetylhexosaminidase: D770_16910, D770_18740; hexosaminidase: D770_25140.
N-Acetylmuramic acid 6-phosphate <=> N-Acetyl-D-glucosamine 6-phosphate. (R)-Lactate + N-Acetyl-D-glucosamine 6-phosphate <=> N-Acetylmuramic acid 6-phosphate + H2O (R08555, EC 4.2.1.126). Catalysed by N-acetylmuramic acid 6-phosphate etherase: murQ (D770_12085).
alpha-D-Glucose 6-phosphate <=> beta-D-Fructose 6-phosphate (R02740, EC 5.3.1.9). Catalysed by glucose-6-phosphate isomerase: D770_04635; glucose/mannose-6-phosphate isomerase: D770_13625.
alpha-D-Glucose 6-phosphate <=> D-Fructose 6-phosphate (R13199, EC 5.3.1.9). Catalysed by glucose-6-phosphate isomerase: D770_04635; glucose/mannose-6-phosphate isomerase: D770_13625.
D-Glucose 1-phosphate => dTDP-glucose. dTTP + D-Glucose 1-phosphate <=> Diphosphate + dTDP-glucose (R02328, EC 2.7.7.24). Catalysed by glucose-1-phosphate thymidylyltransferase: D770_15235, D770_15695, D770_21675.
1,4-beta-D-Xylan => D-Xylose. D-Xylose + 1,4-beta-D-Xylan <=> 1,4-beta-D-Xylan + H2O (R01433, EC 3.2.1.37). Catalysed by xylan 1,4-beta-xylosidase: D770_20010, D770_21840, D770_24435, D770_24625.
UDP-L-arabinose <=> UDP-L-arabinofuranose (R09009, EC 5.4.99.9). Catalysed by UDP-galactopyranose mutase: D770_13105.
Arabinan => L-Arabinose. Arabinan + H2O <=> Arabinan + L-Arabinose (R01762, EC 3.2.1.55). Catalysed by alpha-L-arabinofuranosidase: D770_14220, D770_14230, D770_14245, D770_21850.
D-Fructose => D-Fructose 6-phosphate. ATP + D-Fructose <=> ADP + D-Fructose 6-phosphate (R00760, EC 2.7.1.4). Catalysed by fructokinase: D770_23715.

Modules complete in this genome
UDP-Glc biosynthesis, Glc => UDP-Glc (M00549)
UDP-Gal biosynthesis, Gal => UDP-Gal (M00554)
GDP-D-Rha4N biosynthesis, Fru-6P => GDP-D-Rha4N (M01006)
UDP-Galf biosynthesis, UDP-Glc => UDP-Galf (M01004)
GDP-Man biosynthesis, Fru-6P => GDP-Man (M01000)
